A KEGG organism pathway
Organism: Usitatibacter palustris (Prokaryotes > Bacteria > Betaproteobacteria > Usitatibacter)
The steps and any description are KEGG's general ones. This genome's genes are matched to them by orthology.

Reaction sequence 1 (genes listed for only part of it):
1) UDP-N-acetyl-alpha-D-glucosamine => UDP-3-O-(3-hydroxytetradecanoyl)-N-acetylglucosamine. (3R)-3-Hydroxytetradecanoyl-[acyl-carrier protein] + UDP-N-acetyl-alpha-D-glucosamine <=> Acyl-carrier protein + UDP-3-O-(3-hydroxytetradecanoyl)-N-acetylglucosamine (R04567, EC 2.3.1.129). Catalysed by UDP-N-acetylglucosamine acyltransferase: lpxA (DSM104440_00951).
2) UDP-3-O-(3-hydroxytetradecanoyl)-N-acetylglucosamine => UDP-3-O-(3-hydroxytetradecanoyl)-D-glucosamine. UDP-3-O-(3-hydroxytetradecanoyl)-N-acetylglucosamine + H2O <=> UDP-3-O-(3-hydroxytetradecanoyl)-D-glucosamine + Acetate (R04587, EC 3.5.1.108). Catalysed by UDP-3-O-[3-hydroxymyristoyl] N-acetylglucosamine deacetylase: lpxC (DSM104440_00651).
3) UDP-3-O-(3-hydroxytetradecanoyl)-D-glucosamine => UDP-2,3-bis(3-hydroxytetradecanoyl)glucosamine. UDP-3-O-(3-hydroxytetradecanoyl)-D-glucosamine + (3R)-3-Hydroxytetradecanoyl-[acyl-carrier protein] <=> UDP-2,3-bis(3-hydroxytetradecanoyl)glucosamine + Acyl-carrier protein (R04550, EC 2.3.1.191). Catalysed by UDP-3-O-[3-hydroxymyristoyl] glucosamine N-acyltransferase: lpxD (DSM104440_00949).
4) UDP-2,3-bis(3-hydroxytetradecanoyl)glucosamine => Lipid X. UDP-2,3-bis(3-hydroxytetradecanoyl)glucosamine + H2O <=> UMP + Lipid X (R04549, EC 3.6.1.54). Catalysed by UDP-2,3-diacylglucosamine hydrolase: lpxH_1 (DSM104440_01498).
5) UDP-2,3-bis(3-hydroxytetradecanoyl)glucosamine + Lipid X => Lipid A disaccharide. UDP-2,3-bis(3-hydroxytetradecanoyl)glucosamine + Lipid X <=> UDP + Lipid A disaccharide (R04606, EC 2.4.1.182). Catalysed by lipid-A-disaccharide synthase: lpxB (DSM104440_00952).
6) Lipid A disaccharide => 2,3,2'3'-Tetrakis(3-hydroxytetradecanoyl)-D-glucosaminyl-1,6-beta-D-glucosamine 1,4'-bisphosphate. ATP + Lipid A disaccharide <=> ADP + 2,3,2'3'-Tetrakis(3-hydroxytetradecanoyl)-D-glucosaminyl-1,6-beta-D-glucosamine 1,4'-bisphosphate (R04657, EC 2.7.1.130). Catalysed by tetraacyldisaccharide 4'-kinase: lpxK (DSM104440_02807).
7) 2,3,2'3'-Tetrakis(3-hydroxytetradecanoyl)-D-glucosaminyl-1,6-beta-D-glucosamine 1,4'-bisphosphate => 3-Deoxy-D-manno-octulosonyl-lipid IV(A). 2,3,2'3'-Tetrakis(3-hydroxytetradecanoyl)-D-glucosaminyl-1,6-beta-D-glucosamine 1,4'-bisphosphate + CMP-3-deoxy-D-manno-octulosonate <=> 3-Deoxy-D-manno-octulosonyl-lipid IV(A) + CMP (R04658, EC 2.4.99.12). Catalysed by 3-deoxy-D-manno-octulosonic-acid transferase: waaA (DSM104440_00056).
8) 3-Deoxy-D-manno-octulosonyl-lipid IV(A) => KDO2-lipid IVA. 3-Deoxy-D-manno-octulosonyl-lipid IV(A) + CMP-3-deoxy-D-manno-octulosonate <=> KDO2-lipid IVA + CMP (R05074, EC 2.4.99.13). Catalysed by 3-deoxy-D-manno-octulosonic-acid transferase: waaA.
9) KDO2-lipid IVA => Lauroyl-KDO2-lipid IV(A). Dodecanoyl-[acyl-carrier protein] + KDO2-lipid IVA <=> Lauroyl-KDO2-lipid IV(A) + Acyl-carrier protein (R05146, EC 2.3.1.241). Catalysed by Kdo2-lipid IVA lauroyltransferase/acyltransferase: lpxP (DSM104440_03115), lpxL_2 (DSM104440_03118).
10) Lauroyl-KDO2-lipid IV(A) => KDO2-lipid A. Reaction R05075. No gene is listed for this step.

Further reactions:
* 1-Dephospho-KDO2-lipid A => 1-PEtN-KDO2-lipid A. Phosphatidylethanolamine + 1-Dephospho-KDO2-lipid A <=> Diacylglycerol + 1-PEtN-KDO2-lipid A (R12202, EC 2.7.8.43). Catalysed by lipid A ethanolaminephosphotransferase: eptA (DSM104440_01398).
* KDO2-lipid A => KDO2-lipid A 1-(2-aminoethyl diphosphate). Phosphatidylethanolamine + KDO2-lipid A <=> Diacylglycerol + KDO2-lipid A 1-(2-aminoethyl diphosphate) (R11555, EC 2.7.8.43). Catalysed by lipid A ethanolaminephosphotransferase: eptA.
* KDO2-lipid A 1-(2-aminoethyl diphosphate) => KDO2-lipid A 1,4'-bis(2-aminoethyl diphosphate). Phosphatidylethanolamine + KDO2-lipid A 1-(2-aminoethyl diphosphate) <=> Diacylglycerol + KDO2-lipid A 1,4'-bis(2-aminoethyl diphosphate) (R11557, EC 2.7.8.43). Catalysed by lipid A ethanolaminephosphotransferase: eptA.
* Octadecanoyl-[acyl-carrier protein] + H. pylori KDO2-lipid IVA <=> Stearoyl-KDO2-lipid IVA + Acyl-carrier protein (R12193, EC 2.3.1.-). Catalysed by Kdo2-lipid IVA lauroyltransferase/acyltransferase: lpxP, lpxL_2.
* 3-Deoxy-D-manno-octulosonyl-lipid IV(A) + CMP-3-deoxy-D-manno-octulosonate <=> Di[3-deoxy-D-manno-octulosonyl]-lipid IV(A) + CMP (R06285, EC 2.4.99.13). Catalysed by 3-deoxy-D-manno-octulosonic-acid transferase: waaA.

Other genes on the map:
* rfaC (DSM104440_00057): Lipopolysaccharide heptosyltransferase 1 [K02841; EC 2.4.99.23]
* rfaF (DSM104440_02565): ADP-heptose--LPS heptosyltransferase 2 [K02843; EC 2.4.99.24]
* rfaQ_1 (DSM104440_03290): Lipopolysaccharide core heptosyltransferase RfaQ [K02849; EC 2.4.99.25]
* rfaG (DSM104440_03291): Lipopolysaccharide core biosynthesis protein RfaG [K02844; EC 2.4.1.-]

The pathway described above: Lipopolysaccharide biosynthesis - Usitatibacter palustris
KEGG pathway upl00540
Class: Metabolism > Glycan biosynthesis and metabolism

Lipopolysaccharide (LPS) is the major component of the outer membrane of Gram-negative bacteria consisting of three domains: a hydrophobic anchor called lipid A, a non-repeating core oligosaccharide (OS) and a repetitive glycan polymer called O-antigen or O-polysaccharide (O-PS). The enzymes for the biosynthesis of lipid A are well conserved among Gram-negative bacterial species. The core OS connecting lipid A with O-antigen is divided into inner and outer parts. Five core types, K-12 and R1-R4, are identified in Escherichia coli, with the common inner part composed of Kdo (ketodeoxyoctulosonic acid) and Hep (heptose) residues and the outer part made of various sugar residues. O-antigen is the most variable part used for serotyping of pathogenic Escherichia coli, where about 170 types are known. All three domains are involved in toxicity, pathogenicity, antimicrobial resistance and other activities.
